MapMan bin: Coenzyme metabolism > tetrahydrofolate metabolism > folyl-polyglutamate synthetase
Species: Cardamine hirsuta
Database: MapMan bin assignment (PLAZA 5.0)
Identifier: 7.5.6
Parent bin: Coenzyme metabolism > tetrahydrofolate metabolism

Genes assigned to this bin (3):
- CARHR084640
- CARHR165690
- CARHR207230
